Adenosylcobalamin biosynthesis in Zunongwangia atlantica 22II14-10F7

Class: Cofactor biosynthesis. Proteins placed by automatic annotation (unreviewed entries).

Sub-pathway: adenosylcobalamin from cob(II)yrinate a,c-diamide
Step 2 of 7: corrinoid adenosyltransferase (EC 2.5.1.17). Genes: IIF7_01560 (A0A1Y1T8L3)
  2 cob(II)alamin + reduced [electron-transfer flavoprotein] + 2 ATP = 2 adenosylcob(III)alamin + 2 triphosphate + oxidized [electron-transfer flavoprotein] + 3 H(+) [RHEA:28671]
  2 cob(II)yrinate a,c diamide + reduced [electron-transfer flavoprotein] + 2 ATP = 2 adenosylcob(III)yrinate a,c-diamide + 2 triphosphate + oxidized [electron-transfer flavoprotein] + 3 H(+) [RHEA:11528]
